Pathway: Selenocompound metabolism - Aquirufa antheringensis
KEGG pathway aanh00450
Organism: Aquirufa antheringensis (Prokaryotes > Bacteria > Bacteroidota > Aquirufa)
Derived from the reference map by orthology, which does not show that the pathway is active here.
Class: Metabolism > Metabolism of other amino acids

## Reactions
L-Selenocysteine => L-Alanine + Hydrogen selenide. L-Selenocysteine + Reduced acceptor <=> Hydrogen selenide + L-Alanine + Acceptor (R03599, EC 4.4.1.16). Catalysed by cysteine desulfurase / selenocysteine lyase: G9X63_09180.
Hydrogen selenide => Selenophosphoric acid. ATP + Hydrogen selenide + H2O <=> AMP + Selenophosphoric acid + Orthophosphate (R03595, EC 2.7.9.3). Catalysed by selenide, water dikinase: selD (G9X63_09080).
Selenate => Adenylyl selenate. ATP + Selenate <=> Diphosphate + Adenylyl selenate (R04929, EC 2.7.7.4). Catalysed by sulfate adenylyltransferase subunit 1: G9X63_06820; sulfate adenylyltransferase subunit 2: cysD (G9X63_06825).
L-Selenocysteine => L-Selenocystathionine. O-Phosphorylhomoserine + L-Selenocysteine <=> L-Selenocystathionine + Orthophosphate (R04944, EC 2.5.1.48). Catalysed by cystathionine gamma-synthase: G9X63_04070.
Selenohomocysteine => L-Selenomethionine. Selenohomocysteine + 5-Methyltetrahydropteroyltri-L-glutamate <=> L-Selenomethionine + Tetrahydropteroyltri-L-glutamate (R09365, EC 2.1.1.13). Catalysed by 5-methyltetrahydrofolate--homocysteine methyltransferase: metH (G9X63_09040).
L-Selenomethionine => Selenomethionyl-tRNA(Met). ATP + L-Selenomethionine + tRNA(Met) <=> AMP + Diphosphate + Selenomethionyl-tRNA(Met) (R04773, EC 6.1.1.10). Catalysed by methionyl-tRNA synthetase: metG (G9X63_09245).
L-Selenocysteine => L-Selenocystathionine. O-Succinyl-L-homoserine + L-Selenocysteine <=> L-Selenocystathionine + Succinate (R04946, EC 2.5.1.48). Catalysed by cystathionine gamma-synthase: G9X63_04070.
Selenite => Hydrogen selenide. Hydrogen selenide + 3 NADP+ + 3 H2O <=> Selenite + 3 NADPH + 5 H+ (R03596, EC 1.8.1.9). Catalysed by thioredoxin reductase (NADPH): trxB (G9X63_00525).
Methylselenic acid => Methaneselenol. 2 NADPH + 2 H+ + Methylselenic acid <=> 2 NADP+ + 2 H2O + Methaneselenol (R09372, EC 1.8.1.9). Catalysed by thioredoxin reductase (NADPH): trxB.

## Compounds on the reference map, across all species
Protein; L-Alanine; Hydrogen selenide; Dimethyl selenide; Selenophosphoric acid; L-Selenomethionine; Selenomethionyl-tRNA(Met); Selenite; Adenylyl selenate; L-Selenocysteine; Se-Methyl-L-selenocysteine; Se-Methylselenomethionine; gamma-Glutamyl-Se-methylselenocysteine; Selenate; Selenohomocysteine; L-Selenocystathionine; Methaneselenol; L-Seryl-tRNA(Sec); L-Selenocysteinyl-tRNA(Sec); O-Phosphoseryl-tRNA(Sec); Selenodiglutathione; Glutathioselenol; Trimethylselenonium; 1-Methylseleno-N-acetyl-D-galactosamine; Methylselenic acid; Methylselenopyruvate; Methylselenocysteine Se-oxide
